Organism: Halobellus limi. Proteins placed by automatic annotation (unreviewed entries).

Sub-pathway: (S)-lactate from pyruvate
Step 1 of 1: L-lactate dehydrogenase (EC 1.1.1.27). Genes: SAMN04488133_2446 (A0A1H6ARG8)
  (S)-lactate + NAD(+) = pyruvate + NADH + H(+) [RHEA:23444]

Pathway: pyruvate fermentation to lactate (fermentation) in Halobellus limi.
